L-phenylalanine biosynthesis in Sphingobacterium paludis

Class: Amino-acid biosynthesis. Proteins placed by automatic annotation (unreviewed entries).

Sub-pathway: phenylpyruvate from prephenate
Step 1 of 1: prephenate dehydratase (EC 4.2.1.51). Genes: B0I21_10669 (A0A4R7CYK4)
  prephenate + H(+) = 3-phenylpyruvate + CO2 + H2O [RHEA:21648]
